Exchange and demand reactions in Aquimarina pacifica SW150
Subsystem of EMBL GEMs Aquimarina pacifica SW150, a genome-scale metabolic model of Aquimarina pacifica SW150. It holds 144 reactions.

Boundary reactions, extracellular space, both ways: H2O; H+; Bicarbonate; L-Leucine; 3-Methylbutanoic acid; 3-Oxoadipate; 4-Hydroxybenzoate; L-Alanine; Chloride; L-Arabinose; 4-Aminobutanoate; Acetaldehyde; Acetate; Choline; Phosphate; R Acetoin; Adenosine; Ammonium; L-Malate; D-Alanyl-D-alanine; L-Asparagine; L-Cysteine; D-Alanine; L-Glutamine; Glycine; N-Acetyl-D-glucosamine(anhydrous)N-Acetylmuramic acid; Fe3+; L-Lysine; L-Aspartate; Potassium; L-Proline; Methanol; Butyrate (n-C4:0); Calcium; Cellulose (n=4 repeating units); Choline sulfate; Citrate; Magnesium; Mn2+; Co2+; Zinc; Formate; Oxalate; CO2; Cu2+; Cu+; Cyanate; O2; L-Glutamate; Cytidine; Diacetyl; Deoxyadenosine; Deoxycytidine; 2-Dehydro-3-deoxy-D-gluconate; 2-3-dihydroxybenzoylserine trimer-Fe-III; D-Serine; Deoxyuridine; Celluose (n=500 repeating units, beta-1,4 glc); Phosphoethanolamine KDO(2)-lipid (A); D-Galacturonate; Ethanolamine; Ethanol; H2; Formaldehyde; Fe2+; Enterochelin; Fe-enterobactin; D-Glucose 1-phosphate; Sn-Glycero-3-phosphoethanolamine; Glycerophosphoglycerol; Alpha-D-Galactose 1-phosphate; D-Galactose; Galactomannan(n=4 repeat units mannose, alpha-1,4 man); Galactomannan (n=600 repeat units mannose, alpha-1,4 man); Galactomannan(n=6 repeat units mannose, alpha-1,4 man); Reduced glutathione; D-Gluconate; Glucomannan (n=4 repeat units, glc beta-1,4 man); Glucomannan (n=600 repeat units, glc beta-1,4 man); Glucomannan (n=6 repeat units, glc beta-1,4 man); D Gluconate; D-Glucuronate; Beta-1,3/1,4-glucan (Barley, n=1500, Glc beta1->3,4 Glc); Beta-1,3/1,4-glucan (Barley, n=6, Glc beta1->3,4 Glc); Beta-1,3/1,4-glucan (Barley, n=4, Glc beta1->3,4 Glc); D-Glyceraldehyde; Glycolate; Glycerol; Guanine; Hydrogen sulfide; 4-Hydroxyphenylacetate; Hypoxanthine; Taurine; Isobutyrate; L-Isoleucine; Myo-Inositol; KDO(2)-lipid IV(A); Lactose; L-alanine-L-glutamate; L-Lactate; Laminaribiose; Laminarin (n=30 repeat units, beta -1,3 glc); Maltoheptaose; Two linked disacharide pentapeptide murein units (uncrosslinked, middle of chain); Two disacharide linked murein units, pentapeptide crosslinked tetrapeptide (A2pm->D-ala) (middle of chain); Two disacharide linked murein units, pentapeptide corsslinked tripeptide (A2pm->A2pm) (middle of chain); Three linked disacharide pentapeptide murein units (uncrosslinked, middle of chain); Three disacharide linked murein units (pentapeptide crosslinked tetrapeptide (A2pm->D-ala) tetrapeptide corsslinked tetrapeptide (A2pm->D-ala)) (middle of chain); Melibiose; Molybdate; Undecaprenyl-diphospho-N-acetylmuramoyl-(N-acetylglucosamine)-L-ala-D-glu-meso-2,6-diaminopimeloyl-D-ala-D-ala; Undecaprenyl diphosphate; NMN; Nitrite; Nitrate; Uridine; Undecaprenyl diphosphate galactose-rhamnose-mannose-abequose-acetyl; Phenylacetic acid; (R)-Pantothenate; Propionate (n-C3:0); L-Prolinylglycine; Putrescine; Pyruvate; Sulfate; Urate; L-Valine; Spermidine; Urea; Salmochelin-S4-Fe-III; Salmochelin-S4; D-Sorbitol; Sulfur; Thymidine; Toluene; Thiosulfate; Xylan (12 backbone units, 3 glcur side chain); Xylan (4 backbone units, 1 glcur side chain); Xylan (8 backbone units, 2 glcur side chain).

Boundary reactions, cytosol, leaves the system: P-Cresol; 5'-deoxyribose; Bis-molybdopterin guanine dinucleotide; Heme O; Lipoate (protein bound); Siroheme.